Organism: Rattus norvegicus (translated from human by orthology)
Evidence: text mining, prediction, high-throughput screens or automatic expansion of pathway diagrams; not curated as such by hand

Text-mined or predicted regulation:
Transcription factors without a cited paper, each regulates transcription of [this gene product]: A0A8I5ZMQ8, Foxa1, Tfap2c [ENCODE-distal, PAZAR, DoRothEA confidence D]; A0A8I6AEB9 [ReMap, DoRothEA confidence D]; A6HJD2, A6K2T4, A6K7B1, A6KID6, Bhlhe40, Cebpb, Ep300, Gtf2f1, Hnf4a, Hnf4g, Jund, Max, Mxi1, Myc, Nr2c2, Rad21, Rxra, Sp1, Tbp, Tfap2a [ENCODE-distal]; Esr1, Fos, Mitf, Tp53 [PAZAR, DoRothEA confidence D]

Target: Meiob
Identifier: B0BMX9
Protein name: Meiosis-specific with OB domain-containing protein